Chromatin organisation > post-translational histone modification > histone deacetylation > HD1 histone deacetylase family > class-I histone deacetylase activities > SNL-HDA19 histone deacetylase complex > associated component SAP18
Dioscorea dumetorum, MapMan bin assignment (PLAZA 5.0)

Identifier: 12.3.2.1.1.2.3
Parent bin: Chromatin organisation > post-translational histone modification > histone deacetylation > HD1 histone deacetylase family > class-I histone deacetylase activities > SNL-HDA19 histone deacetylase complex

Genes assigned to this bin (2):
- DDU002G0306
- DDU900G0013
